Organism: Leptotrichia trevisanii. Proteins placed by automatic annotation (unreviewed entries).

Sub-pathway: L-homoserine from L-aspartate
Step 1 of 3: aspartate kinase (EC 2.7.2.4). Genes: JMUB3870_0976 (A0A510JZN2), JMUB3870_1605 (A0A510K1L1)
  L-aspartate + ATP = 4-phospho-L-aspartate + ADP [RHEA:23776]
Step 2 of 3: aspartate-semialdehyde dehydrogenase (EC 1.2.1.11). Genes: asd (JMUB3870_1769, A0A510K1V4)
  L-aspartate 4-semialdehyde + phosphate + NADP(+) = 4-phospho-L-aspartate + NADPH + H(+) [RHEA:24284]
Step 3 of 3: homoserine dehydrogenase (EC 1.1.1.3). Genes: JMUB3870_1606 (A0A510K2N1)
  L-homoserine + NADP(+) = L-aspartate 4-semialdehyde + NADPH + H(+) [RHEA:15761]

Sub-pathway: L-methionine from L-homocysteine (MetE route)
Step 1 of 1: 5-methyltetrahydropteroyltriglutamate--homocysteine S-methyltransferase (EC 2.1.1.14). Genes: metE (JMUB3870_1990, A0A510K2H9)
  5-methyltetrahydropteroyltri-L-glutamate + L-homocysteine = tetrahydropteroyltri-L-glutamate + L-methionine [RHEA:21196]

Sub-pathway: L-methionine from L-homocysteine (MetH route)
Step 1 of 1: methionine synthase (EC 2.1.1.13). Genes: JMUB3870_1560 (A0A510K3Y3)
  (6S)-5-methyl-5,6,7,8-tetrahydrofolate + L-homocysteine = (6S)-5,6,7,8-tetrahydrofolate + L-methionine [RHEA:11172]

Sub-pathway: O-acetyl-L-homoserine from L-homoserine
Step 1 of 1: homoserine O-acetyltransferase (EC 2.3.1.31). Genes: metAA (JMUB3870_1412, A0A510K649)
  L-homoserine + acetyl-CoA = O-acetyl-L-homoserine + CoA [RHEA:13701]

Pathway: L-methionine biosynthesis via de novo pathway (amino-acid biosynthesis) in Leptotrichia trevisanii.
